# Histidine metabolism - Capsella rubella (pink shepherd's-purse)
KEGG pathway crb00340
Organism: Capsella rubella (pink shepherd's-purse) (Eukaryotes > Plants > Eudicots > Mustard family)
Projected from a reference pathway through KEGG orthologs, so not all of it need apply to this organism.
Class: Metabolism > Amino acid metabolism

[Histidine biosynthesis, PRPP => histidine (module M00026, complete in this genome)]
Step 1: 5-Phospho-alpha-D-ribose 1-diphosphate <=> 1-(5-Phospho-D-ribosyl)-ATP. 1-(5-Phospho-D-ribosyl)-ATP + Diphosphate <=> ATP + 5-Phospho-alpha-D-ribose 1-diphosphate (R01071, EC 2.4.2.17). Catalysed by ATP phosphoribosyltransferase: 17894629, 17897269.
Step 2: 1-(5-Phospho-D-ribosyl)-ATP => Phosphoribosyl-AMP. 1-(5-Phospho-D-ribosyl)-ATP + H2O <=> Phosphoribosyl-AMP + Diphosphate (R04035, EC 3.6.1.31). Catalysed by phosphoribosyl-AMP cyclohydrolase / phosphoribosyl-ATP pyrophosphohydrolase: 17896827.
Step 3: Phosphoribosyl-AMP => 5-(5-Phospho-D-ribosylaminoformimino)-1-(5-phosphoribosyl)-imidazole-4-carboxamide. Phosphoribosyl-AMP + H2O <=> 5-(5-Phospho-D-ribosylaminoformimino)-1-(5-phosphoribosyl)-imidazole-4-carboxamide (R04037, EC 3.5.4.19). Catalysed by phosphoribosyl-AMP cyclohydrolase / phosphoribosyl-ATP pyrophosphohydrolase: 17896827.
Step 4: 5-(5-Phospho-D-ribosylaminoformimino)-1-(5-phosphoribosyl)-imidazole-4-carboxamide <=> N-(5'-Phospho-D-1'-ribulosylformimino)-5-amino-1-(5''-phospho-D-ribosyl)-4-imidazolecarboxamide (R04640, EC 5.3.1.16). Catalysed by phosphoribosylformimino-5-aminoimidazole carboxamide ribotide isomerase: 17889906.
Step 5: N-(5'-Phospho-D-1'-ribulosylformimino)-5-amino-1-(5''-phospho-D-ribosyl)-4-imidazolecarboxamide => D-erythro-1-(Imidazol-4-yl)glycerol 3-phosphate. N-(5'-Phospho-D-1'-ribulosylformimino)-5-amino-1-(5''-phospho-D-ribosyl)-4-imidazolecarboxamide + L-Glutamine <=> D-erythro-1-(Imidazol-4-yl)glycerol 3-phosphate + 1-(5'-Phosphoribosyl)-5-amino-4-imidazolecarboxamide + L-Glutamate (R04558, EC 4.3.2.10). Catalysed by imidazole glycerol-phosphate synthase: 17881013.
Step 6: D-erythro-1-(Imidazol-4-yl)glycerol 3-phosphate => 3-(Imidazol-4-yl)-2-oxopropyl phosphate. D-erythro-1-(Imidazol-4-yl)glycerol 3-phosphate <=> 3-(Imidazol-4-yl)-2-oxopropyl phosphate + H2O (R03457, EC 4.2.1.19). Catalysed by imidazoleglycerol-phosphate dehydratase: 17879599, 17891065.
Step 7: 3-(Imidazol-4-yl)-2-oxopropyl phosphate <=> L-Histidinol phosphate. L-Histidinol phosphate + 2-Oxoglutarate <=> 3-(Imidazol-4-yl)-2-oxopropyl phosphate + L-Glutamate (R03243, EC 2.6.1.9). Catalysed by histidinol-phosphate aminotransferase: 17896392.
Step 8: L-Histidinol phosphate => L-Histidinol. L-Histidinol phosphate + H2O <=> L-Histidinol + Orthophosphate (R03013, EC 3.1.3.15). Catalysed by inositol-phosphate phosphatase / L-galactose 1-phosphate phosphatase / histidinol-phosphatase: 17879544.
Step 9: L-Histidinol => L-Histidinal. L-Histidinol + NAD+ <=> L-Histidinal + NADH + H+ (R03012, EC 1.1.1.23). Catalysed by histidinol dehydrogenase: 17876287.
Step 10: L-Histidinal => L-Histidine. L-Histidinal + H2O + NAD+ <=> L-Histidine + NADH + H+ (R01163, EC 1.1.1.23). Catalysed by histidinol dehydrogenase: 17876287.

[Further reactions]
- L-Glutamate + L-Cysteine => gamma-L-Glutamyl-L-cysteine. ATP + L-Glutamate + L-Cysteine <=> ADP + Orthophosphate + gamma-L-Glutamyl-L-cysteine (R00894, EC 6.3.2.2). Catalysed by glutamate---cysteine ligase: 17877587, 17878917.
- Imidazole-4-acetaldehyde => Imidazole-4-acetate. Imidazole-4-acetaldehyde + NAD+ + H2O <=> Imidazole-4-acetate + NADH + H+ (R04065, EC 1.2.1.3). Catalysed by aldehyde dehydrogenase (NAD+): 17878325, 17880631, 17887024, 17890621, 17897436, 17900088; aldehyde dehydrogenase family 7 member A1: 17897673.
- Carnosine => beta-Alanyl-N(pi)-methyl-L-histidine. S-Adenosyl-L-methionine + Carnosine <=> S-Adenosyl-L-homocysteine + beta-Alanyl-N(pi)-methyl-L-histidine (R02144, EC 2.1.1.22). Catalysed by carnosine N-methyltransferase: 17888228, 17889505.

[Modules complete in this genome]
- Histidine biosynthesis, PRPP => histidine (M00026)
